A KEGG organism pathway
Organism: Gryllotalpicola protaetiae (Prokaryotes > Bacteria > Actinomycetota > Gryllotalpicola)
Projected from a reference pathway through KEGG orthologs, so not all of it need apply to this organism.
Only part of this genome's gene assignments is listed here.

[Reaction sequence 1 (genes listed for only part of it)]
1. L-Glutamate => 4-Aminobutanoate. L-Glutamate <=> 4-Aminobutanoate + CO2 (R00261, EC 4.1.1.15). Catalysed by glutamate decarboxylase: D7I44_01345.
2. 4-Aminobutanoate <=> Succinate semialdehyde. 4-Aminobutanoate + 2-Oxoglutarate <=> Succinate semialdehyde + L-Glutamate (R01648, EC 2.6.1.19). Catalysed by 4-aminobutyrate aminotransferase / (S)-3-amino-2-methylpropionate transaminase / 5-aminovalerate transaminase: gabT (D7I44_14825).
3. Succinate semialdehyde => Succinate. Reaction R00713 or R00714.

[Further reactions]
* L-Glutamine => Ammonia + L-Glutamate. L-Glutamine + H2O <=> L-Glutamate + Ammonia (R00256, EC 3.5.1.2). Catalysed by phosphoribosylformylglycinamidine synthase subunit PurQ / glutaminase: purQ (D7I44_06655).
* Pyruvate => L-Alanine. L-Alanine + NAD+ + H2O <=> Pyruvate + Ammonia + NADH + H+ (R00396, EC 1.4.1.1). Catalysed by alanine dehydrogenase: ald (D7I44_13505).
* L-Aspartate => Oxaloacetate. L-Aspartate + H2O + Oxygen <=> Oxaloacetate + Ammonia + Hydrogen peroxide (R00357, EC 1.4.3.16). Catalysed by L-aspartate oxidase: nadB (D7I44_09845).
* L-Aspartate => N6-(1,2-Dicarboxyethyl)-AMP. GTP + IMP + L-Aspartate <=> GDP + Orthophosphate + N6-(1,2-Dicarboxyethyl)-AMP (R01135, EC 6.3.4.4). Catalysed by adenylosuccinate synthase: D7I44_06750.
* N-(L-Arginino)succinate => Fumarate. N-(L-Arginino)succinate <=> Fumarate + L-Arginine (R01086, EC 4.3.2.1). Catalysed by argininosuccinate lyase: argH (D7I44_14180).

This pathway is Alanine, aspartate and glutamate metabolism - Gryllotalpicola protaetiae.
KEGG pathway gry00250
Class: Metabolism > Amino acid metabolism
